A KEGG organism pathway
Organism: Staphylococcus simiae (Prokaryotes > Bacteria > Bacilli > Staphylococcus)
Derived from the reference map by orthology, which does not show that the pathway is active here.

## Reaction sequence 1
1) Tetrahydrofolate <=> 5,10-Methylenetetrahydrofolate. 5,10-Methylenetetrahydrofolate + Glycine + H2O <=> Tetrahydrofolate + L-Serine (R00945, EC 2.1.2.1). Catalysed by glycine hydroxymethyltransferase: glyA (SAMEA4384339_1948).
2) 5,10-Methylenetetrahydrofolate <=> 5,10-Methenyltetrahydrofolate. 5,10-Methylenetetrahydrofolate + NADP+ <=> 5,10-Methenyltetrahydrofolate + NADPH (R01220, EC 1.5.1.5). Catalysed by methylenetetrahydrofolate dehydrogenase (NADP+) / methenyltetrahydrofolate cyclohydrolase: folD (SAMEA4384339_0975).
3) 5,10-Methenyltetrahydrofolate <=> 10-Formyltetrahydrofolate. 5,10-Methenyltetrahydrofolate + H2O <=> 10-Formyltetrahydrofolate + H+ (R01655, EC 3.5.4.9). Catalysed by methylenetetrahydrofolate dehydrogenase (NADP+) / methenyltetrahydrofolate cyclohydrolase: folD.
4) 10-Formyltetrahydrofolate <=> Tetrahydrofolate. Tetrahydrofolate + Formate + ATP <=> ADP + Orthophosphate + 10-Formyltetrahydrofolate (R00943, EC 6.3.4.3). Catalysed by formate--tetrahydrofolate ligase: fhs (SAMEA4384339_1615).

## Further reactions
5-Methyltetrahydrofolate <=> Tetrahydrofolate. 5-Methyltetrahydrofolate + L-Homocysteine <=> Tetrahydrofolate + L-Methionine (R00946, EC 2.1.1.13). Catalysed by methionine synthase / methylenetetrahydrofolate reductase (NADH): metH (SAMEA4384339_0314).
Tetrahydrofolate <=> 5,10-Methylenetetrahydrofolate. [Protein]-S8-aminomethyldihydrolipoyllysine + Tetrahydrofolate <=> Dihydrolipoylprotein + 5,10-Methylenetetrahydrofolate + Ammonia (R04125, EC 2.1.2.10). Catalysed by glycine cleavage system T protein (aminomethyltransferase): gcvT (SAMEA4384339_1428).
5,10-Methylenetetrahydrofolate <=> Dihydrofolate. dUMP + 5,10-Methylenetetrahydrofolate <=> Dihydrofolate + dTMP (R02101, EC 2.1.1.45). Catalysed by thymidylate synthase: thyA (SAMEA4384339_1327).
Dihydrofolate <=> Tetrahydrofolate. Tetrahydrofolate + NAD+ <=> Dihydrofolate + NADH + H+ (R00936, EC 1.5.1.3). Catalysed by dihydrofolate reductase: dfrA (SAMEA4384339_1326).
Dihydrofolate <=> Tetrahydrofolate. Tetrahydrofolate + NADP+ <=> Dihydrofolate + NADPH + H+ (R00939, EC 1.5.1.3). Catalysed by dihydrofolate reductase: dfrA.
5,10-Methylenetetrahydrofolate => 5-Methyltetrahydrofolate. 5-Methyltetrahydrofolate + NAD+ <=> 5,10-Methylenetetrahydrofolate + NADH + H+ (R07168, EC 1.5.1.54). Catalysed by methionine synthase / methylenetetrahydrofolate reductase (NADH): metH.
5,10-Methenyltetrahydrofolate => Folinic acid. Folinic acid <=> 5,10-Methenyltetrahydrofolate + H2O (R02300, EC 2.1.2.10). Catalysed by glycine cleavage system T protein (aminomethyltransferase): gcvT.
Folinic acid => 5,10-Methenyltetrahydrofolate. ATP + Folinic acid + H+ <=> ADP + Orthophosphate + 5,10-Methenyltetrahydrofolate (R02301, EC 6.3.3.2). Catalysed by 5-formyltetrahydrofolate cyclo-ligase: yqgN (SAMEA4384339_1441).
5,10-Methenyltetrahydrofolate => Tetrahydrofolate. 5'-Phosphoribosylglycinamide + 5,10-Methenyltetrahydrofolate + H2O <=> 5'-Phosphoribosyl-N-formylglycinamide + Tetrahydrofolate (R04326, EC 2.1.2.2). Catalysed by phosphoribosylglycinamide formyltransferase 1: purN (SAMEA4384339_0984).
10-Formyltetrahydrofolate => Tetrahydrofolate. L-Methionyl-tRNA + 10-Formyltetrahydrofolate <=> Tetrahydrofolate + N-Formylmethionyl-tRNA (R03940, EC 2.1.2.9). Catalysed by methionyl-tRNA formyltransferase: fmt (SAMEA4384339_1102).
10-Formyltetrahydrofolate <=> Tetrahydrofolate. 10-Formyltetrahydrofolate + 5'-Phosphoribosylglycinamide <=> Tetrahydrofolate + 5'-Phosphoribosyl-N-formylglycinamide (R04325, EC 2.1.2.2). Catalysed by phosphoribosylglycinamide formyltransferase 1: purN.
10-Formyltetrahydrofolate <=> Tetrahydrofolate. 10-Formyltetrahydrofolate + 1-(5'-Phosphoribosyl)-5-amino-4-imidazolecarboxamide <=> Tetrahydrofolate + 1-(5'-Phosphoribosyl)-5-formamido-4-imidazolecarboxamide (R04560, EC 2.1.2.3). Catalysed by phosphoribosylaminoimidazolecarboxamide formyltransferase / IMP cyclohydrolase: purH (SAMEA4384339_0985).
Folate => Tetrahydrofolate. Tetrahydrofolate + 2 NAD+ <=> Folate + 2 NADH + 2 H+ (R00937, EC 1.5.1.3). Catalysed by dihydrofolate reductase: dfrA.
Folate => Tetrahydrofolate. Tetrahydrofolate + 2 NADP+ <=> Folate + 2 NADPH + 2 H+ (R00940, EC 1.5.1.3). Catalysed by dihydrofolate reductase: dfrA.
Folate <=> Dihydrofolate. Dihydrofolate + NAD+ <=> Folate + NADH + H+ (R02235, EC 1.5.1.3). Catalysed by dihydrofolate reductase: dfrA.
Folate <=> Dihydrofolate. Dihydrofolate + NADP+ <=> Folate + NADPH + H+ (R02236, EC 1.5.1.3). Catalysed by dihydrofolate reductase: dfrA.

Name of this pathway: One carbon pool by folate - Staphylococcus simiae
KEGG pathway ssim00670
Class: Metabolism > Metabolism of cofactors and vitamins

## Modules complete in this genome
C1-unit interconversion, prokaryotes (M00140)
Betaine biosynthesis, choline => betaine (M00555)
Glycine cleavage system (M00621)
